ADP-L-glycero-beta-D-manno-heptose biosynthesis in Vibrio comitans NBRC 102076

Class: Nucleotide-sugar biosynthesis. Proteins placed by automatic annotation (unreviewed entries).

Sub-pathway: ADP-L-glycero-beta-D-manno-heptose from D-glycero-beta-D-manno-heptose 7-phosphate
Step 1 of 4: D-glycero-beta-D-manno-heptose-7-phosphate kinase (EC 2.7.1.167); D-glycero-beta-D-manno-heptose 1-phosphate adenylyltransferase (EC 2.7.7.70). Genes: hldE (VCO01S_15470, A0A4Y3INE2)
  D-glycero-beta-D-manno-heptose 7-phosphate + ATP = D-glycero-beta-D-manno-heptose 1,7-bisphosphate + ADP + H(+) [RHEA:27473]
  D-glycero-beta-D-manno-heptose 1-phosphate + ATP + H(+) = ADP-D-glycero-beta-D-manno-heptose + diphosphate [RHEA:27465]
Step 4 of 4: ADP-glyceromanno-heptose 6-epimerase (EC 5.1.3.20). Genes: hldD (VCO01S_25890, A0A4Y3IPV2)
  ADP-D-glycero-beta-D-manno-heptose = ADP-L-glycero-beta-D-manno-heptose [RHEA:17577]
